Organism: Vaccinium macrocarpon
Source: MapMan bin assignment (PLAZA 5.0)

Genes assigned to this bin (3):
- vmacro05386
- vmacro21450
- vmacro18000

MapMan bin: Protein modification > phosphorylation > CMGC protein kinase superfamily > CK-II protein kinase heterodimer > catalytic subunit alpha
Identifier: 18.4.3.9.1
Parent bin: Protein modification > phosphorylation > CMGC protein kinase superfamily > CK-II protein kinase heterodimer
